Two-component system - Ectopseudomonas toyotomiensis
KEGG pathway pty02020
Organism: Ectopseudomonas toyotomiensis (Prokaryotes > Bacteria > other Gammaproteobacteria > Ectopseudomonas)
Derived from the reference map by orthology, which does not show that the pathway is active here.
Class: Environmental Information Processing > Signal transduction

[Interactions and regulation (reference wiring, genes placed by orthology)]
Orthophosphate is linked to phoR (relation type not given).
phoR activates phoB by phosphorylation.
Magnesium cation is linked to JWV26_01835 [phoQ] (relation type not given).
JWV26_01835 [phoQ] activates JWV26_01840 [phoP] by phosphorylation.
Polymyxin B is linked to JWV26_01835 [phoQ] (relation type not given).
Potassium cation is linked to JWV26_12540 [envZ] (relation type not given).
JWV26_12540 [envZ] activates ompR by phosphorylation.
JWV26_02770 [rstB] activates JWV26_02775 [rstA] by phosphorylation.
creC activates creB by phosphorylation.
JWV26_20060 [cpxR] induces expression of JWV26_18010 [degP].
csrA induces expression of JWV26_19475 [barA].
JWV26_19475 [barA] activates uvrY/JWV26_00265 [uvrY] by phosphorylation.
Copper is linked to JWV26_09930 [cusS] (relation type not given).
JWV26_09930 [cusS] activates JWV26_09925 [cusR] by phosphorylation.
JWV26_09925 [cusR] induces expression of JWV26_22885 [cusC], JWV26_22890 [cusB] and JWV26_22895 [cusA].
L-Noradrenaline/L-Adrenaline activates JWV26_03460 [qseC].
JWV26_03460 [qseC] activates JWV26_03455 [qseB] by phosphorylation.
JWV26_03455 [qseB] induces expression of lafA/JWV26_01075 [fliC], JWV26_00925 [fliA]/JWV26_11170 [fliA] and motA/JWV26_00900 [motA].
Potassium cation activates JWV26_08605 [kdpD].
JWV26_08605 [kdpD] activates JWV26_08600 [kdpE] by phosphorylation.
JWV26_08600 [kdpE] induces expression of kdpA, kdpB, kdpC and JWV26_08625 [kdpF].
JWV26_17955 [tctE] activates JWV26_17950 [tctD] by phosphorylation.
JWV26_17950 [tctD] induces expression of JWV26_06360 [tctA] group (JWV26_06360 [tctA], JWV26_11455 [tctA], JWV26_16485 [tctA], JWV26_16585 [tctA], JWV26_17930 [tctA], JWV26_24165 [tctA]), JWV26_06355 [tctB] group (JWV26_06355 [tctB], JWV26_11460 [tctB], JWV26_16480 [tctB], JWV26_16590 [tctB], JWV26_17935 [tctB], JWV26_24170 [tctB]) and JWV26_11465 [tctC] group (JWV26_11465 [tctC], JWV26_16475 [tctC], JWV26_16595 [tctC], JWV26_17940 [tctC], JWV26_24140 [tctC]).
Nitrogen is linked to glnL (relation type not given).
glnL activates ntrC by phosphorylation.
ntrC induces expression of glnA group (glnA, JWV26_01235 [glnA], JWV26_08830 [glnA], JWV26_09575 [glnA], JWV26_12445 [glnA], JWV26_12450 [glnA], JWV26_14220 [glnA], JWV26_20850 [glnA]).
Succinate/(S)-Malate/L-Aspartate is linked to JWV26_08435 [dctB]/JWV26_09725 [dctB] (relation type not given).
JWV26_08435 [dctB]/JWV26_09725 [dctB] activates JWV26_08440 [dctD]/JWV26_09720 [dctD] by phosphorylation.
JWV26_15830 [pilS] activates the complex of JWV26_15825 [pilR] + JWV26_15335 [rpoN] by phosphorylation.
JWV26_11090 [kinB] activates algB by phosphorylation.
algB induces expression of algD/JWV26_01370 [algD].
L-Noradrenaline/L-Adrenaline is linked to JWV26_03460 [qseC] (relation type not given).
The complex of JWV26_12760 [pilJ] + JWV26_12770 [chpA] + JWV26_12755 [pilI] activates pilG and pilH by phosphorylation.
The complex of JWV26_00910 [cheA]/JWV26_18505 [cheA] + JWV26_00510 [aer] group (JWV26_00510 [aer], JWV26_19895 [aer], JWV26_01510 [mcp], JWV26_01830 [mcp], JWV26_02030 [mcp], JWV26_02600 [mcp], JWV26_02725 [mcp], JWV26_03125 [mcp], JWV26_03645 [mcp], JWV26_05370 [mcp], JWV26_06400 [mcp], JWV26_07835 [mcp], JWV26_08835 [mcp], JWV26_11955 [mcp], JWV26_14490 [mcp], JWV26_14575 [mcp], JWV26_14875 [mcp], JWV26_16570 [mcp], JWV26_18500 [mcp], JWV26_18520 [mcp], JWV26_19410 [mcp], JWV26_20760 [mcp], JWV26_21265 [mcp], JWV26_21365 [mcp], JWV26_21955 [mcp], JWV26_22040 [mcp], JWV26_23700 [mcp], JWV26_23710 [mcp], JWV26_23810 [mcp], JWV26_24225 [mcp]) + JWV26_00880 [cheW]/JWV26_00885 [cheW]/JWV26_18495 [cheW] activates JWV26_00920 [cheY]/JWV26_18515 [cheY], JWV26_00905 [cheB]/JWV26_11070 [cheB]/JWV26_18485 [cheB] and JWV26_01205 [cheV]/JWV26_18525 [cheV]/JWV26_22090 [cheV] by phosphorylation.
JWV26_00905 [cheB]/JWV26_11070 [cheB]/JWV26_18485 [cheB] inhibits JWV26_00510 [aer] group by demethylation.
cheR/JWV26_11065 [cheR]/JWV26_18490 [cheR] activates JWV26_00510 [aer] group by methylation.
The complex of JWV26_06280 [wspA] + JWV26_06285 [wspB]/JWV26_06295 [wspD] + JWV26_06300 [wspE] activates JWV26_06310 [wspR] and JWV26_06305 [wspF] by phosphorylation.
JWV26_06305 [wspF] inhibits JWV26_06280 [wspA] by demethylation.
JWV26_06310 [wspR] is linked to 3',5'-Cyclic diGMP (relation type not given).
JWV26_12770 [chpA] activates JWV26_12775 [chpB] by phosphorylation.
JWV26_12775 [chpB] inhibits JWV26_12760 [pilJ] by demethylation.
JWV26_12765 [pilK] activates JWV26_12760 [pilJ] by methylation.
Fe-enterobactin is linked to JWV26_15000 [pfeS]/JWV26_19485 [pfeS] (relation type not given).
JWV26_15000 [pfeS]/JWV26_19485 [pfeS] activates JWV26_14995 [pfeR]/JWV26_19480 [pfeR] by phosphorylation.
JWV26_06290 [wspC] activates JWV26_06280 [wspA] by methylation.
JWV26_12090 [algZ] activates JWV26_12095 [algR] by phosphorylation.
JWV26_12095 [algR] induces expression of algD/JWV26_01370 [algD].
JWV26_01045 [flrA] induces expression of JWV26_01040 [flrB].
JWV26_01040 [flrB] activates fleR/JWV26_09090 [flrC] by phosphorylation.
JWV26_15335 [rpoN] induces expression of JWV26_01040 [flrB].
JWV26_15335 [rpoN] induces expression of JWV26_07655 [aauS].
JWV26_07655 [aauS] activates JWV26_07660 [aauR] by phosphorylation.
JWV26_07660 [aauR] induces expression of JWV26_07650 [gltL], JWV26_07645 [gltK], JWV26_07640 [gltJ] and JWV26_07635 [gltI].
L-Glutamate is linked to JWV26_07655 [aauS] (relation type not given).
JWV26_15195 [regB] activates JWV26_15200 [regA] by phosphorylation.
JWV26_15200 [regA] induces expression of JWV26_11740 [nifA], petA, JWV26_15515 [CYTB], JWV26_15520 [CYC1], ccoN, ccoO, JWV26_20985 [ccoQ]/JWV26_21005 [ccoQ], ccoP, JWV26_14640 [cydA] and cydB.
JWV26_00465 [sagS] activates JWV26_00990 [hptB] by phosphorylation.
JWV26_00990 [hptB] activates JWV26_00995 [hsbR] by phosphorylation.
JWV26_00995 [hsbR] inhibits JWV26_01000 [hsbA] by phosphorylation.
JWV26_01000 [hsbA] inhibits flgM.
flgM inhibits JWV26_00925 [fliA]/JWV26_11170 [fliA].
JWV26_21280 [two-component system, sensor histidine kinase] activates JWV26_00990 [hptB] by phosphorylation.
JWV26_00315 [two-component system, sensor histidine kinase] activates JWV26_00990 [hptB] by phosphorylation.

[Genes]
phoR (JWV26_09030): phosphate regulon sensor histidine kinase PhoR [K07636; EC 2.7.13.3]
phoB (JWV26_09035): phosphate regulon transcriptional regulator PhoB [K07657]
JWV26_07435: PstS family phosphate ABC transporter substrate-binding protein [K02040]
JWV26_11110: phosphate ABC transporter substrate-binding protein PstS family protein [K02040]
JWV26_21435: phosphate ABC transporter substrate-binding/OmpA family protein [K02040]
JWV26_01835: histidine kinase [K07637; EC 2.7.13.3]
JWV26_01840: response regulator transcription factor [K07660]
JWV26_12540: HAMP domain-containing protein [K07638; EC 2.7.13.3]
ompR (JWV26_12535): two-component system response regulator OmpR [K07659]
JWV26_20060: response regulator transcription factor [K07662]
JWV26_02770: HAMP domain-containing protein [K07639; EC 2.7.13.3]
JWV26_02775: winged helix-turn-helix domain-containing protein [K07661]
JWV26_18010: DegQ family serine endoprotease [K04771; EC 3.4.21.107]
creC (JWV26_07600): two-component system sensor histidine kinase CreC [K07641; EC 2.7.13.3]
creB (JWV26_07605): two-component system response regulator CreB [K07663]
JWV26_21465: MdtA/MuxA family multidrug efflux RND transporter periplasmic adaptor subunit [K07799]
JWV26_21470: MdtB/MuxB family multidrug efflux RND transporter permease subunit [K07788]
JWV26_21475: multidrug efflux RND transporter permease subunit [K07789]
JWV26_09930: heavy metal sensor histidine kinase [K07644; EC 2.7.13.3]
JWV26_09925: heavy metal response regulator transcription factor [K07665]
JWV26_22885: TolC family protein [K07796]
JWV26_22890: efflux RND transporter periplasmic adaptor subunit [K07798]
JWV26_22895: efflux RND transporter permease subunit [K07787]
uraH (JWV26_00705): hydroxyisourate hydrolase [K07127; EC 3.5.2.17]
msrP (JWV26_04845): protein-methionine-sulfoxide reductase catalytic subunit MsrP [K07147; EC 1.8.-.-]
msrQ (JWV26_04840): protein-methionine-sulfoxide reductase heme-binding subunit MsrQ [K17247]
JWV26_03460: HAMP domain-containing protein [K07645; EC 2.7.13.3]
JWV26_03455: response regulator transcription factor [K07666]
JWV26_01075: flagellin [K02406]
lafA (JWV26_11195): lateral flagellin LafA [K02406]
JWV26_00925: RNA polymerase sigma factor FliA [K02405]
JWV26_11170: FliA/WhiG family RNA polymerase sigma factor [K02405]
JWV26_00900: flagellar motor protein [K02556]
motA (JWV26_11175): flagellar motor stator protein MotA [K02556]
motA (JWV26_13945): flagellar motor stator protein MotA [K02556]
JWV26_08605: sensor histidine kinase KdpD [K07646; EC 2.7.13.3]
JWV26_08600: winged helix-turn-helix domain-containing protein [K07667]
kdpA (JWV26_08620): potassium-transporting ATPase subunit KdpA [K01546]
kdpB (JWV26_08615): potassium-transporting ATPase subunit KdpB [K01547; EC 7.2.2.6]
kdpC (JWV26_08610): potassium-transporting ATPase subunit KdpC [K01548]
JWV26_08625: K(+)-transporting ATPase subunit F [K01545]
JWV26_17955: sensor histidine kinase [K07649; EC 2.7.13.3]
JWV26_17950: response regulator [K07774]
JWV26_06360: tripartite tricarboxylate transporter permease [K07793]
JWV26_11455: tripartite tricarboxylate transporter permease [K07793]
JWV26_16485: tripartite tricarboxylate transporter permease [K07793]
JWV26_16585: tripartite tricarboxylate transporter permease [K07793]
JWV26_17930: tripartite tricarboxylate transporter permease [K07793]
JWV26_24165: tripartite tricarboxylate transporter permease [K07793]
JWV26_06355: tripartite tricarboxylate transporter TctB family protein [K07794]
JWV26_11460: tripartite tricarboxylate transporter TctB family protein [K07794]
JWV26_16480: tripartite tricarboxylate transporter TctB family protein [K07794]
JWV26_16590: tripartite tricarboxylate transporter TctB family protein [K07794]
JWV26_17935: tripartite tricarboxylate transporter TctB family protein [K07794]
JWV26_24170: tripartite tricarboxylate transporter TctB family protein [K07794]
JWV26_11465: tripartite tricarboxylate transporter substrate binding protein [K07795]
JWV26_16475: tripartite tricarboxylate transporter substrate binding protein [K07795]
JWV26_16595: tripartite tricarboxylate transporter substrate binding protein [K07795]
JWV26_17940: tripartite tricarboxylate transporter substrate binding protein [K07795]
JWV26_24140: tripartite tricarboxylate transporter substrate binding protein [K07795]
JWV26_10970: COX15/CtaA family protein [K02259; EC 1.17.99.9]
dnaA (JWV26_10240): chromosomal replication initiator protein DnaA [K02313]
mprF (JWV26_10475): bifunctional lysylphosphatidylglycerol flippase/synthetase MprF [K14205; EC 2.3.2.3]
JWV26_20690: OprD family porin [K18093; EC 3.4.21.-]
JWV26_15000: sensor histidine kinase [K19609; EC 2.7.13.3]
JWV26_19485: histidine kinase sensor domain-containing protein [K19609; EC 2.7.13.3]
JWV26_14995: response regulator transcription factor [K19610]
JWV26_19480: response regulator transcription factor [K19610]
JWV26_12090: sensor histidine kinase [K08082; EC 2.7.13.3]
JWV26_12095: response regulator transcription factor [K08083]
JWV26_01370: UDP-glucose/GDP-mannose dehydrogenase family protein [K00066; EC 1.1.1.132]
algD (JWV26_15965): GDP-mannose 6-dehydrogenase [K00066; EC 1.1.1.132]
JWV26_19785: response regulator transcription factor [K07684]
JWV26_00270: HAMP domain-containing protein [K07675; EC 2.7.13.3]
JWV26_19475: response regulator [K07678; EC 2.7.13.3]
JWV26_00265: response regulator transcription factor [K07689]
uvrY (JWV26_21740): UvrY/SirA/GacA family response regulator transcription factor [K07689]
csrA (JWV26_19185): carbon storage regulator CsrA [K03563]
JWV26_23550: spore coat U domain-containing protein [K27078]
JWV26_23555: spore coat U domain-containing protein [K27078]
JWV26_23560: spore coat protein U domain-containing protein [K27078]
JWV26_23575: spore coat U domain-containing protein [K27078]
JWV26_23565: molecular chaperone [K07346]
JWV26_23570: fimbrial biogenesis outer membrane usher protein [K07347]
JWV26_02220: [protein-PII] uridylyltransferase [K00990; EC 2.7.7.59]
glnL (JWV26_07745): nitrogen regulation protein NR(II) [K07708; EC 2.7.13.3]
ntrC (JWV26_07750): nitrogen regulation protein NR(I) [K07712]
JWV26_01235: glutamine synthetase [K01915; EC 6.3.1.2]
glnA (JWV26_07730): glutamate--ammonia ligase [K01915; EC 6.3.1.2]
JWV26_08830: glutamine synthetase [K01915; EC 6.3.1.2]
JWV26_09575: glutamine synthetase [K01915; EC 6.3.1.2]
JWV26_12445: glutamine synthetase [K01915; EC 6.3.1.2]
JWV26_12450: glutamine synthetase [K01915; EC 6.3.1.2]
JWV26_14220: glutamine synthetase [K01915; EC 6.3.1.2]
JWV26_20850: glutamine synthetase [K01915; EC 6.3.1.2]
JWV26_11740: sigma-54-dependent Fis family transcriptional regulator [K02584]
JWV26_04980: sigma-54-dependent Fis family transcriptional regulator [K07713]
JWV26_16425: short-chain fatty acid transporter [K02106]
JWV26_05335: acetyl-CoA C-acyltransferase [K00626; EC 2.3.1.9]
JWV26_06150: acetyl-CoA C-acetyltransferase [K00626; EC 2.3.1.9]
JWV26_14635: acetyl-CoA C-acetyltransferase [K00626; EC 2.3.1.9]
JWV26_16430: acetyl-CoA C-acetyltransferase [K00626; EC 2.3.1.9]
JWV26_21050: acetyl-CoA C-acetyltransferase [K00626; EC 2.3.1.9]
JWV26_23410: acetyl-CoA C-acyltransferase [K00626; EC 2.3.1.9]
JWV26_08435: sensor histidine kinase [K10125; EC 2.7.13.3]
JWV26_09725: sensor histidine kinase [K10125; EC 2.7.13.3]
JWV26_08440: sigma-54-dependent Fis family transcriptional regulator [K10126]
JWV26_09720: sigma-54-dependent Fis family transcriptional regulator [K10126]
JWV26_15830: PAS domain-containing protein [K02668; EC 2.7.13.3]
JWV26_15825: sigma-54-dependent Fis family transcriptional regulator [K02667]
JWV26_15335: RNA polymerase factor sigma-54 [K03092]
JWV26_11090: PAS domain-containing protein [K11383; EC 2.7.13.3]
algB (JWV26_11095): sigma-54-dependent response regulator transcription factor AlgB [K11384]
cheR (JWV26_01200): protein-glutamate O-methyltransferase CheR [K00575; EC 2.1.1.80]
JWV26_11065: protein-glutamate O-methyltransferase CheR [K00575; EC 2.1.1.80]
JWV26_18490: protein-glutamate O-methyltransferase [K00575; EC 2.1.1.80]
JWV26_01510: methyl-accepting chemotaxis protein [K03406]
JWV26_01830: PAS domain S-box protein [K03406]
JWV26_02030: PAS domain-containing methyl-accepting chemotaxis protein [K03406]
JWV26_02600: methyl-accepting chemotaxis protein [K03406]
JWV26_02725: methyl-accepting chemotaxis protein [K03406]
JWV26_03125: methyl-accepting chemotaxis protein [K03406]
JWV26_03645: methyl-accepting chemotaxis protein [K03406]
JWV26_05370: methyl-accepting chemotaxis protein [K03406]
JWV26_06400: methyl-accepting chemotaxis protein [K03406]
JWV26_07835: methyl-accepting chemotaxis protein [K03406]
JWV26_08835: methyl-accepting chemotaxis protein [K03406]
JWV26_11955: methyl-accepting chemotaxis protein [K03406]
JWV26_14490: methyl-accepting chemotaxis protein [K03406]
JWV26_14575: methyl-accepting chemotaxis protein [K03406]
JWV26_14875: methyl-accepting chemotaxis protein [K03406]
JWV26_16570: HAMP domain-containing protein [K03406]
JWV26_18500: MCP four helix bundle domain-containing protein [K03406]
JWV26_18520: chemotaxis protein [K03406]
JWV26_19410: methyl-accepting chemotaxis protein [K03406]
JWV26_20760: methyl-accepting chemotaxis protein [K03406]
JWV26_21265: methyl-accepting chemotaxis protein [K03406]
JWV26_21365: methyl-accepting chemotaxis protein [K03406]
JWV26_21955: methyl-accepting chemotaxis protein [K03406]
JWV26_22040: methyl-accepting chemotaxis protein [K03406]
JWV26_23700: cache domain-containing protein [K03406]
JWV26_23710: methyl-accepting chemotaxis protein [K03406]
JWV26_23810: cache domain-containing protein [K03406]
JWV26_24225: methyl-accepting chemotaxis protein [K03406]
JWV26_00510: methyl-accepting chemotaxis protein [K03776]
JWV26_19895: methyl-accepting chemotaxis protein [K03776]
JWV26_00880: chemotaxis protein CheW [K03408]
JWV26_00885: chemotaxis protein CheW [K03408]
JWV26_18495: purine-binding chemotaxis protein CheW [K03408]
JWV26_00910: chemotaxis protein CheA [K03407; EC 2.7.13.3]
JWV26_18505: chemotaxis protein CheA [K03407; EC 2.7.13.3]
JWV26_00920: chemotaxis response regulator CheY [K03413]
JWV26_18515: response regulator [K03413]
JWV26_00905: chemotaxis response regulator protein-glutamate methylesterase [K03412; EC 3.1.1.61, 3.5.1.44]
JWV26_11070: chemotaxis protein CheB [K03412; EC 3.1.1.61, 3.5.1.44]
JWV26_18485: chemotaxis response regulator protein-glutamate methylesterase [K03412; EC 3.1.1.61, 3.5.1.44]
JWV26_01205: chemotaxis protein CheV [K03415]
JWV26_18525: chemotaxis protein CheV [K03415]
JWV26_22090: chemotaxis protein CheV [K03415]
JWV26_12765: protein-glutamate O-methyltransferase [K02661]
JWV26_12760: type IV pili methyl-accepting chemotaxis transducer N-terminal domain-containing protein [K02660]
JWV26_12755: chemotaxis protein CheW [K02659]
JWV26_12770: Hpt domain-containing protein [K06596]
pilG (JWV26_12745): twitching motility response regulator PilG [K02657]
pilH (JWV26_12750): twitching motility response regulator PilH [K02658]
JWV26_12775: chemotaxis protein CheB [K06597]
JWV26_12780: chemotaxis protein CheW [K06598]
JWV26_06290: chemotaxis protein CheR [K13486]
JWV26_06280: methyl-accepting chemotaxis protein [K13487]
JWV26_06285: purine-binding chemotaxis protein CheW [K13488]
JWV26_06295: purine-binding chemotaxis protein CheW [K13489]
JWV26_06300: hybrid sensor histidine kinase/response regulator [K13490]
JWV26_06305: chemotaxis response regulator protein-glutamate methylesterase [K13491; EC 3.1.1.61]
JWV26_06310: PleD family two-component system response regulator [K11444; EC 2.7.7.65]
JWV26_01495: TRAP transporter substrate-binding protein [K11688]
JWV26_02620: TRAP transporter substrate-binding protein [K11688]
JWV26_02640: TRAP transporter substrate-binding protein [K11688]
JWV26_03605: TRAP transporter substrate-binding protein [K11688]
JWV26_06380: TRAP transporter substrate-binding protein [K11688]
JWV26_07290: DctP family TRAP transporter solute-binding subunit [K11688]
dctP (JWV26_08445): C4-dicarboxylate TRAP substrate-binding protein DctP [K11688]
JWV26_09535: TRAP transporter substrate-binding protein [K11688]
JWV26_09540: TRAP transporter substrate-binding protein [K11688]
JWV26_10725: TRAP transporter substrate-binding protein [K11688]
JWV26_10890: TRAP transporter substrate-binding protein [K11688]
JWV26_11405: TRAP transporter substrate-binding protein [K11688]
JWV26_11440: TRAP transporter substrate-binding protein [K11688]
JWV26_14215: twin-arginine translocation signal domain-containing protein [K11688]
JWV26_18970: TRAP transporter substrate-binding protein [K11688]
JWV26_21485: TRAP transporter substrate-binding protein [K11688]
JWV26_23005: TRAP transporter substrate-binding protein [K11688]
JWV26_01490: TRAP transporter small permease [K11689]
JWV26_02615: TRAP transporter small permease [K11689]
JWV26_03610: TRAP transporter small permease [K11689]
JWV26_06385: TRAP transporter small permease [K11689]
JWV26_07285: TRAP transporter small permease [K11689]
JWV26_08450: TRAP transporter small permease [K11689]
JWV26_10730: TRAP transporter small permease subunit [K11689]
JWV26_10895: TRAP transporter small permease subunit [K11689]
JWV26_11395: TRAP transporter small permease [K11689]
JWV26_11435: TRAP transporter small permease subunit [K11689]
JWV26_14205: TRAP transporter small permease subunit [K11689]
JWV26_18975: TRAP transporter small permease [K11689]
JWV26_23015: TRAP transporter small permease subunit [K11689]
JWV26_01485: TRAP transporter large permease subunit [K11690]
dctM (JWV26_02610): C4-dicarboxylate TRAP transporter large permease protein DctM [K11690]
JWV26_03615: TRAP transporter large permease [K11690]
JWV26_06390: TRAP transporter large permease [K11690]
JWV26_07280: TRAP transporter large permease [K11690]
dctM (JWV26_08455): C4-dicarboxylate TRAP transporter large permease protein DctM [K11690]
JWV26_10735: TRAP transporter large permease subunit [K11690]
JWV26_10900: TRAP transporter large permease subunit [K11690]
JWV26_11400: TRAP transporter large permease subunit [K11690]
JWV26_11430: TRAP transporter large permease subunit [K11690]
JWV26_14210: TRAP transporter large permease subunit [K11690]
JWV26_18980: TRAP transporter large permease [K11690]
JWV26_23010: TRAP transporter large permease subunit [K11690]
JWV26_01045: sigma-54-dependent Fis family transcriptional regulator [K10941]
JWV26_01040: PAS domain-containing protein [K10942; EC 2.7.13.3]
fleR (JWV26_01035): sigma-54-dependent response regulator transcription factor FleR [K10943]
JWV26_09090: sigma-54-dependent Fis family transcriptional regulator [K10943]
JWV26_07655: sensor histidine kinase [K17060; EC 2.7.13.3]
JWV26_07660: sigma-54-dependent Fis family transcriptional regulator [K17061]
JWV26_07650: amino acid ABC transporter ATP-binding protein [K10004; EC 7.4.2.1]
JWV26_07645: ABC transporter permease subunit [K10002]
JWV26_07640: amino acid ABC transporter permease [K10003]
JWV26_07635: glutamate/aspartate ABC transporter substrate-binding protein [K10001]
crp (JWV26_07040): cAMP-activated global transcriptional regulator CRP [K10914]
JWV26_08810: Crp/Fnr family transcriptional regulator [K10914]
glsB (JWV26_10920): glutaminase [K01425; EC 3.5.1.2]
JWV26_15195: HAMP domain-containing histidine kinase [K15011; EC 2.7.13.3]
JWV26_15200: response regulator transcription factor [K15012]
petA (JWV26_15510): ubiquinol-cytochrome c reductase iron-sulfur subunit [K00411; EC 7.1.1.8]
JWV26_15515: cytochrome bc complex cytochrome b subunit [K00412]
JWV26_15520: cytochrome c1 [K00413]
ccoN (JWV26_02480): cytochrome-c oxidase, cbb3-type subunit I [K00404; EC 7.1.1.9]
ccoN (JWV26_20995): cytochrome-c oxidase, cbb3-type subunit I [K00404; EC 7.1.1.9]
ccoN (JWV26_21015): cytochrome-c oxidase, cbb3-type subunit I [K00404; EC 7.1.1.9]
ccoO (JWV26_20990): cytochrome-c oxidase, cbb3-type subunit II [K00405]
ccoO (JWV26_21010): cytochrome-c oxidase, cbb3-type subunit II [K00405]
JWV26_20985: cbb3-type cytochrome oxidase subunit 3 [K00407]
JWV26_21005: CcoQ/FixQ family Cbb3-type cytochrome c oxidase assembly chaperone [K00407]
ccoP (JWV26_20980): cytochrome-c oxidase, cbb3-type subunit III [K00406]
ccoP (JWV26_21000): cytochrome-c oxidase, cbb3-type subunit III [K00406]
JWV26_14640: cytochrome ubiquinol oxidase subunit I [K00425; EC 7.1.1.7]
cydB (JWV26_14645): cytochrome d ubiquinol oxidase subunit II [K00426; EC 7.1.1.7]
JWV26_13875: TolC family outer membrane protein [K12340]
JWV26_14495: TolC family outer membrane protein [K12340]
JWV26_16715: TolC family protein [K12340]
JWV26_18745: low molecular weight phosphotyrosine protein phosphatase [K25307; EC 3.1.3.48]
JWV26_03295: sigma-70 family RNA polymerase sigma factor [K23514]
JWV26_20645: RNA polymerase sigma factor [K23514]
JWV26_03290: FecR domain-containing protein [K07165]
JWV26_09505: FecR domain-containing protein [K07165]
JWV26_11880: FecR domain-containing protein [K07165]
JWV26_14660: FecR family protein [K07165]
JWV26_20640: FecR family protein [K07165]
JWV26_23675: DUF4880 domain-containing protein [K07165]
JWV26_00465: response regulator [K20973; EC 2.7.13.3]
JWV26_21280: response regulator [K20974; EC 2.7.13.3]
JWV26_00315: PAS domain-containing protein [K20975; EC 2.7.13.3]
JWV26_00990: Hpt domain-containing protein [K20976]
JWV26_00995: fused response regulator/phosphatase [K20977]
JWV26_01000: STAS domain-containing protein [K20978]
flgM (JWV26_01215): flagellar biosynthesis anti-sigma factor FlgM [K02398]
flgM (JWV26_09055): flagellar biosynthesis anti-sigma factor FlgM [K02398]
